Glycerophospholipid metabolism - Chlorobium phaeobacteroides BS1
KEGG pathway cpb00564
Organism: Chlorobium phaeobacteroides BS1 (Prokaryotes > Bacteria > Chlorobiota > Chlorobium)
Projected from a reference pathway through KEGG orthologs, so not all of it need apply to this organism.
Class: Metabolism > Lipid metabolism

Phosphatidylethanolamine (PE) biosynthesis, PA => PS => PE (module M00093, complete in this genome):
1) Phosphatidate => CDP-diacylglycerol. CTP + Phosphatidate <=> Diphosphate + CDP-diacylglycerol (R01799, EC 2.7.7.41). Catalysed by phosphatidate cytidylyltransferase: Cphamn1_0395.
2) CDP-diacylglycerol => Phosphatidylserine. CDP-diacylglycerol + L-Serine <=> CMP + Phosphatidylserine (R01800, EC 2.7.8.8). Catalysed by CDP-diacylglycerol---serine O-phosphatidyltransferase: Cphamn1_1009.
3) Phosphatidylserine => Phosphatidylethanolamine. Phosphatidylserine <=> Phosphatidylethanolamine + CO2 (R02055, EC 4.1.1.65). Catalysed by phosphatidylserine decarboxylase: Cphamn1_0597, Cphamn1_1269.

Further reactions:
sn-Glycero-3-phosphocholine => sn-Glycerol 3-phosphate + Choline. sn-Glycero-3-phosphocholine + H2O <=> Choline + sn-Glycerol 3-phosphate (R01030, EC 3.1.4.46). Catalysed by glycerophosphoryl diester phosphodiesterase: Cphamn1_2374.
sn-Glycerol 3-phosphate <=> Glycerone phosphate. sn-Glycerol 3-phosphate + NAD+ <=> Glycerone phosphate + NADH + H+ (R00842, EC 1.1.1.94). Catalysed by glycerol-3-phosphate dehydrogenase (NAD(P)+): Cphamn1_2442.
1-Acyl-sn-glycerol 3-phosphate => Phosphatidate. Phosphatidate + CoA <=> 1-Acyl-sn-glycerol 3-phosphate + Acyl-CoA (R02241, EC 2.3.1.51). Catalysed by 1-acyl-sn-glycerol-3-phosphate acyltransferase: Cphamn1_0294, Cphamn1_1225.
sn-Glycerol 3-phosphate <=> Glycerone phosphate. sn-Glycerol 3-phosphate + NADP+ <=> Glycerone phosphate + NADPH + H+ (R00844, EC 1.1.1.94). Catalysed by glycerol-3-phosphate dehydrogenase (NAD(P)+): Cphamn1_2442.
sn-Glycerol 3-phosphate => 1-Acyl-sn-glycerol 3-phosphate. Acyl phosphate + sn-Glycerol 3-phosphate <=> 1-Acyl-sn-glycerol 3-phosphate + Orthophosphate (R12241, EC 2.3.1.275). Catalysed by acyl phosphate:glycerol-3-phosphate acyltransferase: Cphamn1_2443.
sn-Glycero-3-phosphoethanolamine => Ethanolamine + sn-Glycerol 3-phosphate. sn-Glycero-3-phosphoethanolamine + H2O <=> Ethanolamine + sn-Glycerol 3-phosphate (R01470, EC 3.1.4.46). Catalysed by glycerophosphoryl diester phosphodiesterase: Cphamn1_2374.
CDP-diacylglycerol => Phosphatidylglycerophosphate. CDP-diacylglycerol + sn-Glycerol 3-phosphate <=> CMP + Phosphatidylglycerophosphate (R01801, EC 2.7.8.5). Catalysed by CDP-diacylglycerol---glycerol-3-phosphate 3-phosphatidyltransferase: Cphamn1_0544, Cphamn1_1828.
Phosphatidylglycerophosphate => Phosphatidylglycerol. Phosphatidylglycerophosphate + H2O <=> Phosphatidylglycerol + Orthophosphate (R02029, EC 3.1.3.27). Catalysed by phosphatidylglycerophosphatase A: Cphamn1_1827.

Modules complete in this genome:
Phosphatidylethanolamine (PE) biosynthesis, PA => PS => PE (M00093)
